Reactions with no subsystem in unclassified Clostridiales 5 (metagenomic species pangenome msp_0303) (part 3 of 3)
Subsystem of Gut microbiome atlas model msp_0303, a genome-scale metabolic model of unclassified Clostridiales 5 (metagenomic species pangenome msp_0303). It holds 511 reactions.

reaction | equation | compartment | EC | gene rule | PMID
rxn06760 | H2O + GD1a -> Neu5Ac + GM1 | cytosol | 3.2.1.18 | - | -
D-Galactosyl-N-acetyl-D-galactosaminyl-(N-acetylneuraminyl)-D- | H2O + GM1 -> Galactose + GM2 | cytosol | 3.2.1.23 | - | -
rxn06752 | H2O + GM2 -> Neu5Ac + GA2 | cytosol | 3.2.1.18 | - | -
Cyanoglycoside glucohydrolase | H2O + Cyanoglycoside -> D-Glucose + Cyanohydrin | cytosol | 3.2.1.21 | - | -
rxn06889 | cis-3-Chloro-2-propene-1-ol -> 2 H+ + cis-3-Chloroallyl aldehyde | cytosol | 1.1.1.1 | - | -
Formyl-L-methionyl peptide amidohydrolase | H2O + Formyl-L-methionyl peptide <-> Formate + H+ + Methionyl peptide | cytosol | 3.5.1.88 | - | -
rubredoxin:superoxide oxidoreductase | 2 H+ + O2- + Reduced rubredoxin <-> H2O2 + Oxidized rubredoxin | cytosol | 1.15.1.2 | - | -
rxn07056 | H2O + Amide -> NH3 + Carboxylic acid | cytosol | 3.5.1.1, 3.5.1.2, 3.5.1.3, 3.5.1.4, 3.5.1.5, 3.5.1.6, 3.5.1.12, 3.5.1.19, 3.5.1.20, 3.5.1.29, 3.5.1.30, 3.5.1.35, 3.5.1.38, 3.5.1.42, 3.5.1.43, 3.5.1.44 | - | -
n-alkanal:NAD+ 2-oxidoreductase | NAD + n-Alkanal <-> NADH + H+ + Alk-2-enal | cytosol | 1.3.1.74 | - | -
n-alkanal:NADP+ 2-oxidoreductase | NADP + n-Alkanal <-> NADPH + H+ + Alk-2-enal | cytosol | 1.3.1.74 | - | -
rxn07846 | 2 GTP <-> 2 PPi + cdiGMP | cytosol | 4.6.1.- | - | -
3-oxoacyl-[acyl-carrier-protein] reductase (n-C12:1) | NADPH + H+ + 3-oxo-cis-dodec-5-enoyl-[acyl-carrier protein] -> NADP + (R)-3-hydroxy-cis-dodec-5-enoyl-[acyl-carrier protein] | cytosol | 1.1.1.100 | - | -
3-oxoacyl-[acyl-carrier-protein] reductase (n-C14:1) | NADPH + H+ + 3-oxo-cis-myristol-7-eoyl-[acyl-carrier protein] -> NADP + (R)-3-hydroxy-cis-myristol-7-eoyl-[acyl-carrier protein] | cytosol | 1.1.1.100 | - | -
3-oxoacyl-[acyl-carrier-protein] reductase (n-C16:1) | NADPH + H+ + 3-oxo-cis-palm-9-eoyl-[acyl-carrier protein] -> NADP + (R)-3-hydroxy-cis-palm-9-eoyl-[acyl-carrier protein] | cytosol | 1.1.1.100 | - | -
3-oxoacyl-[acyl-carrier-protein] reductase (n-C18:0) | NADPH + H+ + 3-Oxooctadecanoyl-[acyl-carrier protein] -> NADP + R-3-Hydroxyoctadecanoyl-acyl-carrierprotein- | cytosol | 1.1.1.100 | - | -
3-oxoacyl-[acyl-carrier-protein] reductase (n-C18:1) | NADPH + H+ + 3-oxo-cis-vacc-11-enoyl-[acyl-carrier protein] -> NADP + (R)-3-hydroxy-cis-vacc-11-enoyl-[acyl-carrier protein] | cytosol | 1.1.1.100 | - | -
3-oxoacyl-[acyl-carrier-protein] reductase (n-C4:0) | NADPH + H+ + Acetoacetyl-ACP -> NADP + (R)-3-Hydroxyacyl-[acyl-carrier protein] | cytosol | 1.1.1.100 | - | -
Arbutin 6-phosphate glucohydrolase | H2O + Arbutin-6P -> D-glucose-6-phosphate + Quinol | cytosol | 3.2.1.86 | - | -
aminopeptidase (pro-gly) | H2O + L-Prolinylglycine <-> Glycine + L-Proline | cytosol | 3.4.11.2 | - | -
proline oxidase | L-Proline + Ubiquinone-8 -> H+ + 1-Pyrroline-5-carboxylate + Ubiquinol-8 | cytosol | 1.5.1.2 | - | -
Biotin synthase | S-Adenosyl-L-methionine + S + Dethiobiotin -> L-Methionine + H+ + BIOT + 5'-Deoxyadenosine | cytosol | 2.8.1.6 | - | -
diacylglycerol kinase (n-C12:0) | ATP + 1,2-Diacyl-sn-glycerol didodecanoyl -> ADP + 1,2-didodecanoyl-sn-glycerol 3-phosphate | cytosol | 2.7.1.107 | - | -
diacylglycerol kinase (n-C14:0) | ATP + 1,2-Diacyl-sn-glycerol ditetradecanoyl -> ADP + 1,2-ditetradecanoyl-sn-glycerol 3-phosphate | cytosol | 2.7.1.107 | - | -
diacylglycerol kinase (n-C14:1) | ATP + 1,2-Diacyl-sn-glycerol ditetradec-7-enoyl -> ADP + 1,2-ditetradec-7-enoyl-sn-glycerol 3-phosphate | cytosol | 2.7.1.107 | - | -
diacylglycerol kinase (n-C16:0) | ATP + 1,2-Diacyl-sn-glycerol dihexadecanoyl -> ADP + 1,2-dihexadecanoyl-sn-glycerol 3-phosphate | cytosol | 2.7.1.107 | - | -
diacylglycerol kinase (n-C16:1) | ATP + 1,2-Diacyl-sn-glycerol dihexadec-9-enoyl -> ADP + 1,2-dihexadec-9-enoyl-sn-glycerol 3-phosphate | cytosol | 2.7.1.107 | - | -
diacylglycerol kinase (n-C18:0) | ATP + 1,2-Diacyl-sn-glycerol dioctadecanoyl -> ADP + 1,2-dioctadecanoyl-sn-glycerol 3-phosphate | cytosol | 2.7.1.107 | - | -
diacylglycerol kinase (n-C18:1) | ATP + 1,2-Diacyl-sn-glycerol dioctadec-11-enoyl -> ADP + 1,2-dioctadec-11-enoyl-sn-glycerol 3-phosphate | cytosol | 2.7.1.107 | - | -
3-hydroxyacyl-CoA dehydratase (3-hydroxyoctadecanoyl-CoA) | H2O + (2E)-Octadecenoyl-CoA -> (S)-3-Hydroxyoctadecanoyl-CoA | cytosol | 4.2.1.17 | - | -
3-hydroxyacyl-CoA dehydrogenase (3-oxooctadecanoyl-CoA) | NAD + (S)-3-Hydroxyoctadecanoyl-CoA <-> NADH + H+ + 3-Oxostearoyl-CoA | cytosol | 1.1.1.35 | - | -
fatty-acid-CoA ligase (decanoate transport via vectoral Co-A coupling) | ATP + CoA + H+ + Decanoate -> PPi + AMP + Decanoyl-CoA | cytosol | 6.2.1.3 | - | -
fatty-acid-CoA ligase (hexanoate transport via vectoral Co-A coupling) | ATP + CoA + H+ + Hexanoate -> PPi + AMP + Hexanoyl-CoA | cytosol | 6.2.1.3 | - | -
fatty-acid-CoA ligase (octanoate transport via vectoral Co-A coupling) | ATP + CoA + H+ + octanoate -> PPi + AMP + Octanoyl-CoA | cytosol | 6.2.1.3 | - | -
Glycerophosphodiester phosphodiesterase (Glycerophosphoserine) | H2O + Glycerophosphoserine -> L-Serine + Glycerol-3-phosphate | cytosol | 3.1.4.46 | - | -
2,3-Dihydroxybenzoate:L-serine ligase | ATP + L-Serine + 2,3-Dihydroxybenzoate -> ADP + Phosphate + H+ + 2,3-Dihydroxy-N-benzoyl-L-serine | cytosol | 6.3.2.14 | - | -
2,3-Dihydroxybenzoate:L-serine ligase | ATP + L-Serine + 2,3-Dihydroxybenzoate -> PPi + AMP + 2,3-Dihydroxy-N-benzoyl-L-serine | cytosol | 6.3.2.14 | - | -
Phosphatidylserine syntase (Ecoli) | L-Serine + CDP-diacylglycerol -> CMP + phosphatidylserine (Ecoli) | cytosol | 2.7.8.8 | - | -
Lysophospholipase L1 (2-acylglycerophosphoethanolamine, n-C12:0) (periplasm) | H2O + 1-Acyl-sn-glycero-3-phosphoethanolamine dodecanoyl -> H+ + Glycerophosphoethanolamine + ddca | cytosol | 3.1.1.5 | - | -
Lysophospholipase L1 (2-acylglycerophosphoethanolamine, n-C14:0) (periplasm) | H2O + 1-Acyl-sn-glycero-3-phosphoethanolamine tetradecanoyl -> H+ + Glycerophosphoethanolamine + Myristic acid | cytosol | 3.1.1.5 | - | -
Lysophospholipase L1 (2-acylglycerophosphoethanolamine, n-C14:1) (periplasm) | H2O + 1-Acyl-sn-glycero-3-phosphoethanolamine tetradec-7-enoyl -> H+ + Glycerophosphoethanolamine + tetradecenoate | cytosol | 3.1.1.5 | - | -
Lysophospholipase L1 (2-acylglycerophosphoethanolamine, n-C16:0) (periplasm) | H2O + 1-Acyl-sn-glycero-3-phosphoethanolamine hexadecanoyl -> H+ + Palmitate + Glycerophosphoethanolamine | cytosol | 3.1.1.5 | - | -
Lysophospholipase L1 (2-acylglycerophosphoethanolamine, n-C16:1) (periplasm) | H2O + 1-Acyl-sn-glycero-3-phosphoethanolamine hexadec-9-enoyl -> H+ + Glycerophosphoethanolamine + hexadecenoate | cytosol | 3.1.1.5 | - | -
Lysophospholipase L1 (2-acylglycerophosphoethanolamine, n-C18:0) (periplasm) | H2O + H+ + L-2-Lysophosphatidylethanolamine -> Glycerophosphoethanolamine + ocdca | cytosol | 3.1.1.5 | - | -
Lysophospholipase L1 (2-acylglycerophosphoethanolamine, n-C18:1) (periplasm) | H2O + L-2-Lysophosphatidylethanolamine -> H+ + Glycerophosphoethanolamine + octadecenoate | cytosol | 3.1.1.5 | - | -
Lysophospholipase L1 (2-acylglycerophosphoglycerol, n-C12:0) (periplasm) | H2O + 1-Acyl-sn-glycero-3-phosphoglycerol dodecanoyl -> H+ + ddca + Glycerophosphoglycerol | cytosol | 3.1.1.5 | - | -
Glycerophosphodiester phosphodiesterase (Glycerophosphoglycerol) | H2O + Glycerophosphoglycerol -> Glycerol-3-phosphate + Glycerol | cytosol | 3.1.4.46 | - | -
Lysophospholipase L1 (2-acylglycerophosphoglycerol, n-C14:0) (periplasm) | H2O + 1-Acyl-sn-glycero-3-phosphoglycerol tetradecanoyl -> H+ + Glycerophosphoglycerol + Myristic acid | cytosol | 3.1.1.5 | - | -
Lysophospholipase L1 (2-acylglycerophosphoglycerol, n-C14:1) (periplasm) | H2O + 1-Acyl-sn-glycero-3-phosphoglycerol tetradec-7-enoyl -> H+ + Glycerophosphoglycerol + tetradecenoate | cytosol | 3.1.1.5 | - | -
Lysophospholipase L1 (2-acylglycerophosphoglycerol, n-C16:0) (periplasm) | H2O + 1-Acyl-sn-glycero-3-phosphoglycerol hexadecanoyl -> H+ + Palmitate + Glycerophosphoglycerol | cytosol | 3.1.1.5 | - | -
Lysophospholipase L1 (2-acylglycerophosphoglycerol, n-C16:1) (periplasm) | H2O + 1-Acyl-sn-glycero-3-phosphoglycerol hexadec-9-enoyl -> H+ + Glycerophosphoglycerol + hexadecenoate | cytosol | 3.1.1.5 | - | -
Lysophospholipase L1 (2-acylglycerophosphoglycerol, n-C18:0) (periplasm) | H2O + 1-Acyl-sn-glycero-3-phosphoglycerol octadecanoyl -> H+ + ocdca + Glycerophosphoglycerol | cytosol | 3.1.1.5 | - | -
Lysophospholipase L1 (2-acylglycerophosphoglycerol, n-C18:1) (periplasm) | H2O + 1-Acyl-sn-glycero-3-phosphoglycerol octadec-11-enoyl -> H+ + Glycerophosphoglycerol + octadecenoate | cytosol | 3.1.1.5 | - | -
Lysophospholipase L2 (2-acylglycerophosphotidate, n-C12:0) | H2O + 2-dodecanoyl-sn-glycerol 3-phosphate -> H+ + Glycerol-3-phosphate + ddca | cytosol | 3.1.1.5 | - | -
Lysophospholipase L2 (2-acylglycerophosphotidate, n-C14:0) | H2O + 2-tetradecanoyl-sn-glycerol 3-phosphate -> H+ + Glycerol-3-phosphate + Myristic acid | cytosol | 3.1.1.5 | - | -
Lysophospholipase L2 (2-acylglycerophosphotidate, n-C14:1) | H2O + 2-tetradec-7-enoyl-sn-glycerol 3-phosphate -> H+ + Glycerol-3-phosphate + tetradecenoate | cytosol | 3.1.1.5 | - | -
Lysophospholipase L2 (2-acylglycerophosphotidate, n-C16:0) | H2O + 2-hexadecanoyl-sn-glycerol 3-phosphate -> H+ + Glycerol-3-phosphate + Palmitate | cytosol | 3.1.1.5 | - | -
Lysophospholipase L2 (2-acylglycerophosphotidate, n-C16:1) | H2O + 2-hexadec-9-enoyl-sn-glycerol 3-phosphate -> H+ + Glycerol-3-phosphate + hexadecenoate | cytosol | 3.1.1.5 | - | -
Lysophospholipase L2 (2-acylglycerophosphotidate, n-C18:0) | H2O + 2-octadecanoyl-sn-glycerol 3-phosphate -> H+ + Glycerol-3-phosphate + ocdca | cytosol | 3.1.1.5 | - | -
Lysophospholipase L2 (2-acylglycerophosphotidate, n-C18:1) | H2O + 2-octadec-11-enoyl-sn-glycerol 3-phosphate -> H+ + Glycerol-3-phosphate + octadecenoate | cytosol | 3.1.1.5 | - | -
Lysophospholipase L2 (2-acylglycerophosphoethanolamine, n-C12:0) | H2O + 2-Acyl-sn-glycero-3-phosphoethanolamine dodecanoyl -> H+ + Glycerophosphoethanolamine + ddca | cytosol | 3.1.1.5 | - | -
Lysophospholipase L2 (2-acylglycerophosphoethanolamine, n-C14:0) | H2O + 2-Acyl-sn-glycero-3-phosphoethanolamine tetradecanoyl -> H+ + Glycerophosphoethanolamine + Myristic acid | cytosol | 3.1.1.5 | - | -
Lysophospholipase L2 (2-acylglycerophosphoethanolamine, n-C14:1) | H2O + 2-Acyl-sn-glycero-3-phosphoethanolamine tetradec-7-enoyl -> H+ + Glycerophosphoethanolamine + tetradecenoate | cytosol | 3.1.1.5 | - | -
Lysophospholipase L2 (2-acylglycerophosphoethanolamine, n-C16:0) | H2O + 2-Acyl-sn-glycero-3-phosphoethanolamine (n-C16:0) -> H+ + Palmitate + Glycerophosphoethanolamine | cytosol | 3.1.1.5 | - | -
Lysophospholipase L2 (2-acylglycerophosphoethanolamine, n-C16:1) | H2O + 2-Acyl-sn-glycero-3-phosphoethanolamine hexadec-9-enoyl -> H+ + Glycerophosphoethanolamine + hexadecenoate | cytosol | 3.1.1.5 | - | -
Lysophospholipase L2 (2-acylglycerophosphoethanolamine, n-C18:0) | H2O + 2-Acyl-sn-glycero-3-phosphoethanolamine (n-C18:0) -> H+ + Glycerophosphoethanolamine + ocdca | cytosol | 3.1.1.5 | - | -
Lysophospholipase L2 (2-acylglycerophosphoethanolamine, n-C18:1) | H2O + 2-Acyl-sn-glycero-3-phosphoethanolamine octadec-11-enoyl -> H+ + Glycerophosphoethanolamine + octadecenoate | cytosol | 3.1.1.5 | - | -
Lysophospholipase L2 (2-acylglycerophosphoglycerol, n-C12:0) | H2O + 2-Acyl-sn-glycero-3-phosphoglycerol dodecanoyl -> H+ + ddca + Glycerophosphoglycerol | cytosol | 3.1.1.5 | - | -
Lysophospholipase L2 (2-acylglycerophosphoglycerol, n-C14:0) | H2O + 2-Acyl-sn-glycero-3-phosphoglycerol tetradecanoyl -> H+ + Glycerophosphoglycerol + Myristic acid | cytosol | 3.1.1.5 | - | -
Lysophospholipase L2 (2-acylglycerophosphoglycerol, n-C14:1) | H2O + 2-Acyl-sn-glycero-3-phosphoglycerol tetradec-7-enoyl -> H+ + Glycerophosphoglycerol + tetradecenoate | cytosol | 3.1.1.5 | - | -
Lysophospholipase L2 (2-acylglycerophosphoglycerol, n-C16:0) | H2O + 2-Acyl-sn-glycero-3-phosphoglycerol hexadecanoyl -> H+ + Palmitate + Glycerophosphoglycerol | cytosol | 3.1.1.5 | - | -
Lysophospholipase L2 (2-acylglycerophosphoglycerol, n-C16:1) | H2O + 2-Acyl-sn-glycero-3-phosphoglycerol hexadec-9-enoyl -> H+ + Glycerophosphoglycerol + hexadecenoate | cytosol | 3.1.1.5 | - | -
Lysophospholipase L2 (2-acylglycerophosphoglycerol, n-C18:0) | H2O + 2-Acyl-sn-glycero-3-phosphoglycerol octadecanoyl -> H+ + ocdca + Glycerophosphoglycerol | cytosol | 3.1.1.5 | - | -
Lysophospholipase L2 (2-acylglycerophosphoglycerol, n-C18:1) | H2O + 2-Acyl-sn-glycero-3-phosphoglycerol octadec-11-enoyl -> H+ + Glycerophosphoglycerol + octadecenoate | cytosol | 3.1.1.5 | - | -
Lysyl-tRNA synthetase | ATP + L-Lysine + H+ + tRNA(Lys) -> PPi + AMP + L-Lysine-tRNA (Lys) | cytosol | 6.1.1.6 | - | -
murein L,D-carboxypeptidase (murein5px4p) (periplasm) | H2O + two disacharide linked murein units, pentapeptide crosslinked tetrapeptide (A2pm->D-ala) (middle of chain) <-> Ala-Ala + two disacharide linked murein units, tripeptide crosslinked tetrapeptide (A2pm->D-ala) (middle of chain) | cytosol | 3.4.17.13 | - | -
murein L,D-carboxypeptidase (murein5p5p) (periplasm) | H2O + two linked disacharide pentapeptide murein units (uncrosslinked, middle of chain) <-> Ala-Ala + two linked disacharide pentapeptide and tripeptide murein units (uncrosslinked, middle of chain) | cytosol | 3.4.17.13 | - | -
5'-nucleotidase (dIMP) | H2O + dIMP -> Phosphate + H+ + Deoxyinosine | cytosol | 3.1.3.5 | - | -
nucleoside-triphosphatase (dITP) | H2O + dITP -> Phosphate + H+ + dIDP | cytosol | 3.6.1.15 | - | -
nucleoside-triphosphatase (XTP) | H2O + XTP -> Phosphate + H+ + XDP | cytosol | 3.6.1.15 | - | -
Nucleoside triphosphate tripolyhydrolase | H2O + GTP -> H+ + Guanosine + Triphosphate | cytosol | 3.1.5.1 | - | -
phosphoadenylyl-sulfate reductase (glutaredoxin) | 3-phosphoadenylylsulfate + glutaredoxin (reduced) -> Adenosine 3-5-bisphosphate + Sulfite + glutaredoxin (oxidized) | cytosol | 1.8.4.8 | - | -
Adenosine 3',5'-bisphosphate 3'(2')-phosphohydrolase | H2O + Adenosine 3-5-bisphosphate -> Phosphate + AMP + H+ | cytosol | 3.1.3.7 | - | -
polyphosphate kinase | ATP + Phosphate + H+ <-> ADP + PPi | cytosol | 2.7.4.1 | - | -
UDP-N-acetyl-D-glucosamine pyrophosphohydrolase (periplasm) | H2O + UDP-N-acetylglucosamine -> UMP + N-Acetyl-D-glucosamine1-phosphate | cytosol | 3.6.1.45 | - | -
N-acetyl-D-glucosamine 1-phosphatase (periplasm) | H2O + N-Acetyl-D-glucosamine1-phosphate -> Phosphate + H+ + N-Acetyl-D-glucosamine | cytosol | 3.1.3.10 | - | -
UDPgalactose pyrophosphohydrolase | H2O + UDP-galactose -> UMP + D-Galactose 1-phosphate | cytosol | 3.6.1.45 | - | -
UDP-D-glucuronate pyrophosphohydrolase (periplasm) | H2O + UDPglucuronate -> UMP + D-Glucuronate 1-phosphate | cytosol | 3.6.1.45 | - | -
L-sorbitol dehydrogenase (L-sorbose-producing) | NADH + H+ + L-Sorbose -> NAD + D-Gulitol | cytosol | 1.1.1.14 | - | -
1,4-alpha-glucan branching enzyme | Amylose <-> Glycogen | cytosol | 2.4.1.18 | - | -
cpd00155 phosphorylase | Phosphate + H+ + Glycogen <-> Glucose-1-phosphate + glycogen(n-1) | cytosol | 2.4.1.1 | - | -
glycogen phosphorylase | Phosphate + H+ + branching glycogen <-> Glucose-1-phosphate + glycogen(n-1)branch | cytosol | 2.4.1.1 | - | -
glycogen synthase (ADPGlc) | ADPglucose + glycogen(n-1) <-> ADP + Glycogen | cytosol | 2.4.1.21 | - | -
1,4-alpha-glucan branching enzyme (glycogen -> bglycogen) | Glycogen <-> branching glycogen | cytosol | 2.4.1.18 | - | -
glycogen synthase (UDPGlc) | UDP-glucose + glycogen(n-1) <-> UDP + Glycogen | cytosol | 2.4.1.11 | - | -
glutamate-5-semialdehyde dehydrogenase | NADH + L-Glutamyl 5-phosphate <-> NAD + Phosphate + L-Glutamate5-semialdehyde | cytosol | 1.2.1.41 | - | -
fatty-acid--CoA ligase (n-C26:0), peroxisomal | ATP + CoA + H+ + hexacosanoate -> PPi + AMP + Hexacosanoyl-CoA | cytosol | 6.2.1.3 | - | -
fatty-acid--CoA ligase (n-C24:0), peroxisomal | ATP + CoA + H+ + tetracosanoate -> PPi + AMP + Lignoceroyl-CoA | cytosol | 6.2.1.3 | - | -
fatty-acid--CoA ligase (octadecynoate) | ATP + CoA + H+ + octadecynoate -> PPi + AMP + Octadecynoyl-CoA | cytosol | 6.2.1.3 | - | -
3-hydroxyacyl-CoA dehydrogenase (3-oxohexacosyl-CoA), peroxisomal | NADH + H+ + 3-Oxohexacosyl-CoA -> NAD + (S)-3-Hydroxyhexacosyl-CoA | cytosol | 1.1.1.35 | - | -
3-hydroxyacyl-CoA dehydratase (3-hydroxyhexacosyl-CoA), peroxisomal | H2O + trans-Hexacos-2-enoyl-CoA <-> (S)-3-Hydroxyhexacosyl-CoA | cytosol | 4.2.1.17 | - | -
nucleoside-triphosphatase (dGTP) | H2O + dGTP -> Phosphate + H+ + dGDP | cytosol | 3.6.1.15 | - | -
biotin synthase | S + Dethiobiotin -> 2 H+ + BIOT | cytosol | 2.8.1.6 | - | -
4-amino-5-hydroxymethyl-2-methylpyrimidine synthetase | AIR -> Phosphate + Glycolaldehyde + Toxopyrimidine | cytosol | - | - | -
cytosine 5-methyltransferase | S-Adenosyl-L-methionine + Cytosine -> S-Adenosyl-homocysteine + H+ + 5-Methylcytosine | cytosol | 2.1.1.37 | - | -
dihydroxy-acid dehydratase (2,3-dihydroxy-3-methylpentanoate) | 2,3-Dihydroxy-3-methylvalerate -> H2O + (R)-2-Oxo-3-methylpentanoate | cytosol | 4.2.1.9 | - | -
alpha-amylase | Starch <-> Dextrin | cytosol | 3.2.1.1 | - | -
alpha-N-arabinofuranosidase | 2 H2O + Arabinan <-> 3 L-Arabinose | cytosol | 3.2.1.55 | - | -
Salicin 6-phosphate glucohydrolase | H2O + Salicin-6P -> D-glucose-6-phosphate + Saligenin | cytosol | 3.2.1.86 | - | -
xylan 1,4-beta-xylosidase | H2O + 1,4-beta-D-Xylan <-> Xylose | cytosol | 3.2.1.37 | - | -
fatty-acid--CoA ligase (Iso-C16:1) | ATP + CoA + Fatty acid (Iso-C16:1) -> PPi + AMP + Iso-C16:1 CoA | cytosol | 6.2.1.3 | - | -
fatty-acid--CoA ligase (anteiso-C17:1) | ATP + CoA + Fatty acid (Anteiso-C17:1) -> PPi + AMP + Anteiso-C17:1 CoA | cytosol | 6.2.1.3 | - | -
fatty-acid--CoA ligase (Iso-C17:1) | ATP + CoA + Fatty acid (Iso-C17:1) -> PPi + AMP + Iso-C17:1 CoA | cytosol | 6.2.1.3 | - | -
dCMP deaminase (CMP) | H2O + CMP + H+ -> NH3 + UMP | cytosol | 3.5.4.12 | - | -
NAD kinase (GTP) | NAD + GTP -> NADP + GDP | cytosol | 2.7.1.23 | - | -
NAD kinase (dGTP) | NAD + dGTP -> NADP + dGDP | cytosol | 2.7.1.23 | - | -
NAD kinase (dTTP) | NAD + TTP -> NADP + dTDP | cytosol | 2.7.1.23 | - | -
cob(I)alamin adenosyltransferase | H2O + ATP + Cbl <-> Phosphate + PPi + Calomide | cytosol | 2.5.1.17 | - | -
Phosphatidylglycerol phosphate phosphatase (Ecoli) | H2O + Phosphatidylglycerophosphate -> Phosphate + H+ + Phospatidylglycerol (Ecoli) | cytosol | 3.1.3.27 | - | -
CDP-glycerol:poly(glycerophosphate) glycerophosphotransferase | 45 CDPglycerol + N-Acetyl-beta-D-mannosaminyl-1,4-N-acetyl-D- glucosaminyldiphosphoundecaprenol -> 45 CMP + Prenol-45n teichoic acid | cytosol | 2.7.8.12 | - | -
Poly(glycerol-phosphate) alpha-glucosyltransferase | 45 UDP-glucose + Prenol-45n teichoic acid -> 45 UDP + Prenol-45n teichoic acid-glucose substituted | cytosol | 2.4.1.52 | - | -
Teichoic acid (unsubstituted) export | Prenol-45n teichoic acid + Peptidoglycan polymer (n-1 subunits) -> Undecaprenylphosphate + glycerol teichoic acid (n=45), linked, unsubstituted | cytosol | 3.6.3.40 | - | -
isoheptadecanoyl-Diacylglycerol kinase | ATP + 1,2-Diisoheptadecanoyl-sn-glycerol -> ADP + 1,2-diisoheptadecanoyl-sn-glycerol 3-phosphate | cytosol | 2.7.1.107 | - | -
anteisoheptadecanoyl-Diacylglycerol kinase | ATP + 1,2-Dianteisoheptadecanoyl-sn-glycerol -> ADP + 1,2-dianteisoheptadecanoyl-sn-glycerol 3-phosphate | cytosol | 2.7.1.107 | - | -
isotetradecanoyl-Diacylglycerol kinase | ATP + 1,2-Diisotetradecanoyl-sn-glycerol -> ADP + 1,2-diisotetradecanoyl-sn-glycerol 3-phosphate | cytosol | 2.7.1.107 | - | -
isopentadecanoyl-Diacylglycerol kinase | ATP + 1,2-Diisopentadecanoyl-sn-glycerol -> ADP + 1,2-diisopentadecanoyl-sn-glycerol 3-phosphate | cytosol | 2.7.1.107 | - | -
anteisopentadecanoyl-Diacylglycerol kinase | ATP + 1,2-Dianteisopentadecanoyl-sn-glycerol -> ADP + 1,2-dianteisopentadecanoyl-sn-glycerol 3-phosphate | cytosol | 2.7.1.107 | - | -
isohexadecanoyl-Diacylglycerol kinase | ATP + 1,2-Diisohexadecanoyl-sn-glycerol -> ADP + 1,2-diisohexadecanoyl-sn-glycerol 3-phosphate | cytosol | 2.7.1.107 | - | -
palmitoyl-lipoteichoic acid synthesis (n=24), linked, unsubstituted | 24 CDPglycerol + Diglucosyl-1,2 dipalmitoylglycerol -> 24 CMP + Palmitoyllipoteichoic acid (n=24), linked, unsubstituted | cytosol | 2.7.8.12 | - | -
palmitoyl-lipoteichoic acid synthesis (n=24), linked, glucose substituted | 24 UDP-glucose + Palmitoyllipoteichoic acid (n=24), linked, unsubstituted -> 24 UDP + Palmitoyllipoteichoic acid (n=24), linked, glucose substituted | cytosol | 2.4.1.52 | - | -
myristoyl-lipoteichoic acid synthesis (n=24), linked, unsubstituted | 24 CDPglycerol + Diglucosyl-1,2 dimyristoylglycerol -> 24 CMP + Myristoyllipoteichoic acid (n=24), linked, unsubstituted | cytosol | 2.7.8.12 | - | -
myristoyl-lipoteichoic acid synthesis (n=24), linked, glucose substituted | 24 UDP-glucose + Myristoyllipoteichoic acid (n=24), linked, unsubstituted -> 24 UDP + Myristoyllipoteichoic acid (n=24), linked, glucose substituted | cytosol | 2.4.1.52 | - | -
stearoyl-lipoteichoic acid synthesis (n=24), linked, unsubstituted | 24 CDPglycerol + Diglucosyl-1,2 distearoylglycerol -> 24 CMP + Stearoyllipoteichoic acid (n=24), linked, unsubstituted | cytosol | 2.7.8.12 | - | -
stearoyl-lipoteichoic acid synthesis (n=24), linked, glucose substituted | 24 UDP-glucose + Stearoyllipoteichoic acid (n=24), linked, unsubstituted -> 24 UDP + Stearoyllipoteichoic acid (n=24), linked, glucose substituted | cytosol | 2.4.1.52 | - | -
isoheptadecanoyl-lipoteichoic acid synthesis (n=24), linked, unsubstituted | 24 CDPglycerol + Diglucosyl-1,2 diisoheptadecanoylglycerol -> 24 CMP + Isoheptadecanoyllipoteichoic acid (n=24), linked, unsubstituted | cytosol | 2.7.8.12 | - | -
isoheptadecanoyl-lipoteichoic acid synthesis (n=24), linked, glucose substituted | 24 UDP-glucose + Isoheptadecanoyllipoteichoic acid (n=24), linked, unsubstituted -> 24 UDP + Isoheptadecanoyllipoteichoic acid (n=24), linked, glucose substituted | cytosol | 2.4.1.52 | - | -
anteisoheptadecanoyl-lipoteichoic acid synthesis (n=24), linked, unsubstituted | 24 CDPglycerol + Diglucosyl-1,2 dianteisoheptadecanoylglycerol -> 24 CMP + Anteisoheptadecanoyllipoteichoic acid (n=24), linked, unsubstituted | cytosol | 2.7.8.12 | - | -
anteisoheptadecanoyl-lipoteichoic acid synthesis (n=24), linked, glucose substituted | 24 UDP-glucose + Anteisoheptadecanoyllipoteichoic acid (n=24), linked, unsubstituted -> 24 UDP + Anteisoheptadecanoyllipoteichoic acid (n=24), linked, glucose substituted | cytosol | 2.4.1.52 | - | -
isotetradecanoyl-lipoteichoic acid synthesis (n=24), linked, unsubstituted | 24 CDPglycerol + Diglucosyl-1,2 diisotetradecanoylglycerol -> 24 CMP + Isotetradecanoyllipoteichoic acid (n=24), linked, unsubstituted | cytosol | 2.7.8.12 | - | -
isotetradecanoyl-lipoteichoic acid synthesis (n=24), linked, glucose substituted | 24 UDP-glucose + Isotetradecanoyllipoteichoic acid (n=24), linked, unsubstituted -> 24 UDP + Isotetradecanoyllipoteichoic acid (n=24), linked, glucose substituted | cytosol | 2.4.1.52 | - | -
isopentadecanoyl-lipoteichoic acid synthesis (n=24), linked, unsubstituted | 24 CDPglycerol + Diglucosyl-1,2 diisopentadecanoylglycerol -> 24 CMP + Isopentadecanoyllipoteichoic acid (n=24), linked, unsubstituted | cytosol | 2.7.8.12 | - | -
isopentadecanoyl-lipoteichoic acid synthesis (n=24), linked, glucose substituted | 24 UDP-glucose + Isopentadecanoyllipoteichoic acid (n=24), linked, unsubstituted -> 24 UDP + Isopentadecanoyllipoteichoic acid (n=24), linked, glucose substituted | cytosol | 2.4.1.52 | - | -
anteisopentadecanoyl-lipoteichoic acid synthesis (n=24), linked, unsubstituted | 24 CDPglycerol + Diglucosyl-1,2 dianteisopentadecanoylglycerol -> 24 CMP + Anteisopentadecanoyllipoteichoic acid (n=24), linked, unsubstituted | cytosol | 2.7.8.12 | - | -
anteisopentadecanoyl-lipoteichoic acid synthesis (n=24), linked, glucose substituted | 24 UDP-glucose + Anteisopentadecanoyllipoteichoic acid (n=24), linked, unsubstituted -> 24 UDP + Anteisopentadecanoyllipoteichoic acid (n=24), linked, glucose substituted | cytosol | 2.4.1.52 | - | -
isohexadecanoyl-lipoteichoic acid synthesis (n=24), linked, unsubstituted | 24 CDPglycerol + Diglucosyl-1,2 diisohexadecanoylglycerol -> 24 CMP + Isohexadecanoyllipoteichoic acid (n=24), linked, unsubstituted | cytosol | 2.7.8.12 | - | -
isohexadecanoyl-lipoteichoic acid synthesis (n=24), linked, glucose substituted | 24 UDP-glucose + Isohexadecanoyllipoteichoic acid (n=24), linked, unsubstituted -> 24 UDP + Isohexadecanoyllipoteichoic acid (n=24), linked, glucose substituted | cytosol | 2.4.1.52 | - | -
fatty-acid--CoA ligase (Iso-C14:0) | ATP + CoA + H+ + fa1 -> PPi + AMP + Iso-C14:0 CoA | cytosol | 6.2.1.3 | - | -
fatty-acid--CoA ligase (anteiso-C15:0) | ATP + CoA + H+ + fa4 -> PPi + AMP + Anteiso-C15:0 CoA | cytosol | 6.2.1.3 | - | -
fatty-acid--CoA ligase (Iso-C15:0) | ATP + CoA + H+ + fa3 -> PPi + AMP + Iso-C15:0 CoA | cytosol | 6.2.1.3 | - | -
fatty-acid--CoA ligase (Iso-C16:0) | ATP + CoA + H+ + fa6 -> PPi + AMP + Iso-C16:0 CoA | cytosol | 6.2.1.3 | - | -
fatty-acid--CoA ligase (anteiso-C17:0) | ATP + CoA + H+ + fa12 -> PPi + AMP + Anteiso-C17:0 CoA | cytosol | 6.2.1.3 | - | -
fatty-acid--CoA ligase (Iso-C17:0) | ATP + CoA + H+ + fa11 -> PPi + AMP + Iso-C17:0 CoA | cytosol | 6.2.1.3 | - | -
S-Adenosyl-L-methionine:tRNA (guanine-N1-)-methyltransferase | S-Adenosyl-L-methionine + tRNA guanine -> S-Adenosyl-homocysteine + H+ + tRNA containing N1-methylguanine | cytosol | 2.1.1.31 | - | -
S-Adenosyl-L-methionine:tRNA (guanine-N7-)-methyltransferase | S-Adenosyl-L-methionine + tRNA guanine -> S-Adenosyl-homocysteine + tRNA containing N7-methylguanine | cytosol | 2.1.1.33 | - | -
rxn11599 | H2O + Penicillin G -> H+ + Benzylpenicilloic acid | cytosol | 3.5.2.6 | - | -
ferrochelatase | Fe2+ + Protoporphyrin <-> Heme + 2 H+ | cytosol | - | - | -
adenine phosphoribosyltransferase | PPi + AICAR <-> PRPP + C04051 | cytosol | 2.4.2.7 | - | -
Gly-Cys aminopeptidase | H2O + Gly-Cys -> Glycine + L-Cysteine | cytosol | 3.4.11.2 | - | -
Gly-Leu aminopeptidase | H2O + Gly-Leu -> Glycine + L-Leucine | cytosol | 3.4.11.2 | - | -
Gly-Phe aminopeptidase | H2O + Gly-Phe -> Glycine + L-Phenylalanine | cytosol | 3.4.11.2 | - | -
Gly-Try aminopeptidase | H2O + Gly-Tyr -> Glycine + L-Tyrosine | cytosol | 3.4.11.2 | - | -
3-Hydroxybutyryl-CoA-hydratase | H2O + Crotonyl-CoA <-> 3-Hydroxybutyryl-CoA | cytosol | - | - | -
3-Hydroxybutyryl-CoA-reductase | NAD + 3-Hydroxybutyryl-CoA <-> NADH + H+ + Acetoacetyl-CoA | cytosol | - | - | -
Peptidoglycan subunit synthesis | 2 Undecaprenyl-diphospho-N-acetylmuramoyl--N-acetylglucosamine-L-ala-D-glu-meso-2-6-diaminopimeloyl-D-ala-D-ala -> 2 H+ + 2 Bactoprenyl diphosphate + two linked disacharide pentapeptide murein units (uncrosslinked, middle of chain) | cytosol | - | - | -
ATP:N-acetyl-D-hexosamine 1-phosphotransferase | ATP + N-Acetyl-D-hexosamine <-> ADP + N-Acetyl-alpha-D-hexosamine 1-phosphate | cytosol | 2.7.1.162 | - | -
[enzyme]-S-sulfanylcysteine:tRNA-uridine sulfurtransferase(ATP-hydrolysing) | ATP + tRNA uridine + C15812 <-> PPi + AMP + C15811 + tRNA containing s2U | cytosol | 2.8.1.4 | - | -
D-gluconate:NADP+ 2-oxidoreductase | NADPH + H+ + 2-Keto-D-gluconic acid -> NADP + GLCN | cytosol | 1.1.1.215 | - | -
AMP,sulfite:(acceptor) oxidoreductase | AMP + Cytochrome c3+ + Selenite -> 2 H+ + Cytochrome c2+ + Adenylylselenate | cytosol | 1.8.99.2 | - | -
AMP,sulfite:(acceptor) oxidoreductase | 2 Cytochrome c2+ + Adenylylselenate -> AMP + 2 Cytochrome c3+ + Selenite | cytosol | 1.8.99.2 | - | -
ATP:[protein]-L-tyrosine O-phosphotransferase (receptor-type) | ATP + Protein tyrosine -> ADP + Protein tyrosine phosphate | cytosol | 2.7.10.1, 2.7.10.2, 2.7.12.1, 2.7.12.2 | - | -
Protein-tyrosine-phosphate phosphohydrolase | H2O + Protein tyrosine phosphate -> Phosphate + H+ + Protein tyrosine | cytosol | 3.1.3.48 | - | -
Dolichyl-phosphate-D-mannose:protein O-D-mannosyltransferase | Dolichyl phosphate + O-D-Mannosylprotein -> H+ + Protein + Dolichyl phosphate D-mannose | cytosol | 2.4.1.109 | - | -
Dolichyl-phosphate-D-mannose:protein O-D-mannosyltransferase | Protein serine + Dolichyl phosphate D-mannose <-> Dolichyl phosphate + O-D-Mannosylprotein | cytosol | 2.4.1.109 | - | -